Isopentenyl diphosphate biosynthesis via mevalonate pathway in Alligator mississippiensis

Class: Isoprenoid biosynthesis. Proteins placed by automatic annotation (unreviewed entries).

Sub-pathway: isopentenyl diphosphate from (R)-mevalonate
Step 1 of 3: mevalonate kinase (EC 2.7.1.36). Genes: MVK (Y1Q_0018702, A0A151NS82)
  (R)-mevalonate + ATP = (R)-5-phosphomevalonate + ADP + H(+) [RHEA:17065]
Step 2 of 3: phosphomevalonate kinase (EC 2.7.4.2). Genes: PMVK (Y1Q_0012017, A0A151NDS3)
  (R)-5-phosphomevalonate + ATP = (R)-5-diphosphomevalonate + ADP [RHEA:16341]
